LPS core biosynthesis in Holospora curviuscula

Class: Bacterial outer membrane biogenesis. Proteins placed by automatic annotation (unreviewed entries).

Member: lipid IVA 3-deoxy-D-manno-octulosonic acid transferase (EC 2.4.99.12). Genes: HCUR_01252 (A0A2S5R7N1)
  lipid IVA (E. coli) + CMP-3-deoxy-beta-D-manno-octulosonate = alpha-Kdo-(2->6)-lipid IVA (E. coli) + CMP + H(+) [RHEA:28066]
